Cationic antimicrobial peptide (CAMP) resistance - Methanosarcina mazei C16
KEGG pathway mmac01503
Organism: Methanosarcina mazei C16 (Prokaryotes > Archaea > Methanobacteriota > Methanosarcina)
Derived from the reference map by orthology, which does not show that the pathway is active here.
Class: Human Diseases > Drug resistance: antimicrobial

## Genes
  MSMAC_2830: hypothetical protein [K14205; EC 2.3.2.3]
